MapMan bin: Protein biosynthesis > aminoacyl-tRNA synthetase activities > asparagine-tRNA ligase
Species: Manihot esculenta
Database: MapMan bin assignment (MapMan store resource 540)
Identifier: 17.2.3
Parent bin: Protein biosynthesis > aminoacyl-tRNA synthetase activities

Genes assigned to this bin (4):
LOC110612159, LOC110628237, LOC110629076, LOC110629154
